Serratia marcescens CAV1492

Carbohydrate-active enzymes of this genome, by CAZy family (locus or protein name [GenBank protein]).
Taxonomy ID: 615
Lineage: cellular organisms; Bacteria; Pseudomonadati; Pseudomonadota; Gammaproteobacteria; Enterobacterales; Yersiniaceae; Serratia
Glycoside Hydrolases (GH) in 51 proteins; GlycosylTransferases (GT) in 51 proteins; Carbohydrate Esterases (CE) in 3 proteins; Auxiliary Activitys (AA) in 3 proteins; Carbohydrate-Binding Modules (CBM) in 12 proteins

GH1
  AB188_13440 [AKL41501.1]
  AB188_10030 [AKL40896.1]
  AB188_26765 [AKL43893.1]
GH2
  AB188_27065 [AKL44318.1]
  AB188_03780 (EbgA) [AKL39784.1]
  AB188_22580 (LacZ) [AKL43145.1]
GH3
  AB188_06915 [AKL40347.1]
  AB188_02175 [AKL39492.1]
  AB188_04070 [AKL39833.1]
GH4
  AB188_15585 [AKL41892.1]
GH8
  AB188_13325 [AKL44140.1]
GH13
  AB188_11695 [AKL41196.1]
  AB188_06825 [AKL40329.1]
  AB188_13830 (MalS) [AKL41569.1]
GH18
  AB188_25285 [AKL43634.1]
  AB188_13390 [AKL41493.1]
GH18+CBM12
  AB188_07755 [AKL40498.1]
GH18+CBM5
  AB188_20535 [AKL42794.1]
GH19
  AB188_26070 [AKL43775.1]
GH20
  AB188_11675 [AKL41192.1]
  AB188_07700 [AKL40488.1]
GH23
  AB188_18435 [AKL42411.1]
  AB188_17555 (MltC) [AKL42247.1]
  AB188_26165 [AKL43792.1]
  AB188_02880 [AKL39622.1]
  AB188_10825 [AKL41039.1]
  AB188_17340 [AKL42215.1]
  AB188_19750 [AKL42646.1]
GH23+CBM50+CBM50
  AB188_09800 (MltD) [AKL40860.1]
GH24
  AB188_23550 [AKL43322.1]
  AB188_21765 [AKL43007.1]
  AB188_09905 [AKL40875.1]
GH31
  AB188_19995 [AKL42692.1]
GH32
  AB188_17395 [AKL44182.1]
  AB188_03155 [AKL39671.1]
GH63
  AB188_03795 [AKL39786.1]
GH73
  AB188_24140 (FlgJ) [AKL43428.1]
GH77
  AB188_15365 (MalQ) [AKL41851.1]
GH102
  AB188_18785 (MltA) [AKL42472.1]
GH103
  AB188_25145 [AKL43607.1]
  AB188_21000 [AKL42872.1]
GH123
  AB188_26425 [AKL43836.1]
GH186
  AB188_04400 (MdoG) [AKL39894.1]
GHnc
  AB188_23640 [AKL43336.1]
  AB188_00535 [AKL39179.1]
  AB188_01345 [AKL39330.1]
  AB188_04150 [AKL39846.1]
GT1
  AB188_10655 [AKL41010.1]
GT2
  AB188_14365 [AKL41668.1]
  AB188_24520 [AKL43496.1]
  AB188_14405 [AKL41676.1]
  AB188_13335 (BcsA) [AKL41483.1]
  AB188_02755 [AKL39600.1]
  AB188_27035 [AKL43940.1]
  AB188_04395 [AKL39893.1]
  AB188_24855 [AKL43555.1]
  AB188_20985 [AKL42869.1]
  AB188_05710 [AKL40126.1]
  AB188_24530 [AKL43498.1]
  AB188_11475 [AKL41156.1]
  AB188_05705 [AKL44051.1]
GT4
  AB188_14380 [AKL41671.1]
  AB188_05780 [AKL40140.1]
  AB188_14415 [AKL41678.1]
  AB188_24525 [AKL43497.1]
  AB188_14385 [AKL41672.1]
GT5
  AB188_15285 (GlgA) [AKL41836.1]
GT9
  AB188_14425 [AKL41680.1]
  AB188_14400 [AKL41675.1]
  AB188_22680 [AKL43165.1]
  AB188_14375 [AKL41670.1]
  AB188_14390 [AKL41673.1]
  AB188_14420 [AKL41679.1]
GT19
  AB188_18960 (LpxB) [AKL42502.1]
GT20
  AB188_11345 (fragment) [AKL41134.1]
GT26
  AB188_13215 [AKL41462.1]
GT28
  AB188_10410 (MurG) [AKL40964.1]
GT30
  AB188_14370 [AKL41669.1]
GT35
  AB188_27100 [AKL43951.1]
  AB188_15290 [AKL41837.1]
  AB188_15360 [AKL41850.1]
GT44
  AB188_01990 (fragment) [AKL44006.1]
GT51
  AB188_17840 (MrcB) [AKL42300.1]
  AB188_16930 (MtgA) [AKL42136.1]
  AB188_15475 (MrcA) [AKL41872.1]
  AB188_18860 [AKL42485.1]
GT56
  AB188_13225 [AKL41464.1]
GT73
  AB188_22670 [AKL43163.1]
GT83
  AB188_02740 (ArnT) [AKL39598.1]
GT111
  AB188_05815 [AKL40145.1]
GT119
  AB188_10415 [AKL40965.1]
  AB188_07905 [AKL40522.1]
GT120
  AB188_13220 [AKL41463.1]
GT121
  AB188_14410 [AKL41677.1]
  AB188_22675 [AKL43164.1]
  AB188_16620 [AKL42076.1]
GTnc
  AB188_05770 [AKL40138.1]
  AB188_03490 [AKL39730.1]
CE4+GH153
  AB188_20980 (PgaB) [AKL42868.1]
CE9
  AB188_07740 (NagA) [AKL40495.1]
CE11
  AB188_10380 (LpxC) [AKL40958.1]
AA10
  AB188_20525 [AKL42792.1]
  AB188_23135 [AKL43247.1]
AA10+CBM73
  AB188_08785 [AKL40672.1]
CBM34+GH13
  AB188_09165 [AKL40742.1]
CBM48+GH13
  AB188_15270 [AKL41833.1]
  AB188_15275 [AKL41834.1]
CBM50
  AB188_18510 [AKL42425.1]
  AB188_10065 [AKL40900.1]
  AB188_24695 [AKL43526.1]
  AB188_25045 [AKL43588.1]
CBM50+CBM50
  AB188_12240 [AKL41296.1]